# Secondary metabolism > phenolics > p-coumaroyl-CoA biosynthesis > p-coumarate:CoA ligase (4CL)

Organism: Zostera marina
Source: MapMan bin assignment (PLAZA 5.0)

Genes assigned to this bin (4):
Zosma02g02560, Zosma01g00600, Zosma02g16770, Zosma06g02390

Identifier: 9.2.1.3
Parent bin: Secondary metabolism > phenolics > p-coumaroyl-CoA biosynthesis
